A KEGG organism pathway
Organism: Pseudoalteromonas tunicata (Prokaryotes > Bacteria > other Gammaproteobacteria > Pseudoalteromonas)
The steps and any description are KEGG's general ones. This genome's genes are matched to them by orthology.

[Reaction sequence 1]
Step 1: Pyruvate => (S)-2-Acetolactate. (S)-2-Acetolactate + CO2 <=> 2 Pyruvate (R00226, EC 2.2.1.6). Catalysed by acetolactate synthase I/II/III large subunit: ilvB (PTUN_a0373), ilvB (PTUN_b0814); acetolactate synthase I/III small subunit: ilvH (PTUN_b0813); acetolactate synthase II small subunit: ilvM (PTUN_a0374).
Step 2: (S)-2-Acetolactate <=> 3-Hydroxy-3-methyl-2-oxobutanoic acid (R05071, EC 1.1.1.86). Catalysed by ketol-acid reductoisomerase: ilvC (PTUN_a1360).
Step 3: 3-Hydroxy-3-methyl-2-oxobutanoic acid <=> (R)-2,3-Dihydroxy-3-methylbutanoate. (R)-2,3-Dihydroxy-3-methylbutanoate + NADP+ <=> 3-Hydroxy-3-methyl-2-oxobutanoic acid + NADPH + H+ (R04440, EC 1.1.1.86). Catalysed by ketol-acid reductoisomerase: ilvC.
- Alternative to steps 2-3: (S)-2-Acetolactate => (R)-2,3-Dihydroxy-3-methylbutanoate. (R)-2,3-Dihydroxy-3-methylbutanoate + NADP+ <=> (S)-2-Acetolactate + NADPH + H+ (R04439, EC 1.1.1.86). Catalysed by ketol-acid reductoisomerase: ilvC.
Step 4: (R)-2,3-Dihydroxy-3-methylbutanoate => 3-Methyl-2-oxobutanoic acid. (R)-2,3-Dihydroxy-3-methylbutanoate <=> 3-Methyl-2-oxobutanoic acid + H2O (R04441, EC 4.2.1.9). Catalysed by dihydroxy-acid dehydratase: ilvD (PTUN_a0376).
Step 5: 3-Methyl-2-oxobutanoic acid => L-Valine. L-Valine + 2-Oxoglutarate <=> 3-Methyl-2-oxobutanoic acid + L-Glutamate (R01214, EC 2.6.1.42). Catalysed by branched-chain amino acid aminotransferase: ilvE (PTUN_a0375), ilvE (PTUN_a2068).
Step 6: New starting compound: 2-Oxobutanoate => (S)-2-Aceto-2-hydroxybutanoate. Pyruvate + 2-Oxobutanoate <=> (S)-2-Aceto-2-hydroxybutanoate + CO2 (R08648, EC 2.2.1.6). Catalysed by acetolactate synthase I/II/III large subunit: ilvB; acetolactate synthase I/III small subunit: ilvH; acetolactate synthase II small subunit: ilvM.
Step 7: (S)-2-Aceto-2-hydroxybutanoate <=> (R)-3-Hydroxy-3-methyl-2-oxopentanoate (R05069, EC 1.1.1.86). Catalysed by ketol-acid reductoisomerase: ilvC.
Step 8: (R)-3-Hydroxy-3-methyl-2-oxopentanoate <=> (R)-2,3-Dihydroxy-3-methylpentanoate. (R)-2,3-Dihydroxy-3-methylpentanoate + NADP+ <=> (R)-3-Hydroxy-3-methyl-2-oxopentanoate + NADPH + H+ (R05068, EC 1.1.1.86). Catalysed by ketol-acid reductoisomerase: ilvC.
Step 9: (R)-2,3-Dihydroxy-3-methylpentanoate => (S)-3-Methyl-2-oxopentanoic acid. (R)-2,3-Dihydroxy-3-methylpentanoate <=> (S)-3-Methyl-2-oxopentanoic acid + H2O (R05070, EC 4.2.1.9). Catalysed by dihydroxy-acid dehydratase: ilvD.
Step 10: (S)-3-Methyl-2-oxopentanoic acid => L-Isoleucine. L-Isoleucine + 2-Oxoglutarate <=> (S)-3-Methyl-2-oxopentanoic acid + L-Glutamate (R02199, EC 2.6.1.42). Catalysed by branched-chain amino acid aminotransferase: ilvE.

[Reaction sequence 2]
Step 1: 3-Methyl-2-oxobutanoic acid + Acetyl-CoA => alpha-Isopropylmalate. alpha-Isopropylmalate + CoA <=> Acetyl-CoA + 3-Methyl-2-oxobutanoic acid + H2O (R01213, EC 2.3.3.13). Catalysed by 2-isopropylmalate synthase: leuA (PTUN_a3781).
Step 2: alpha-Isopropylmalate <=> (2R,3S)-3-Isopropylmalate. alpha-Isopropylmalate <=> 2-Isopropylmaleate + H2O (R03968, EC 4.2.1.33). Catalysed by 3-isopropylmalate/(R)-2-methylmalate dehydratase large subunit: leuC (PTUN_a3779); 3-isopropylmalate/(R)-2-methylmalate dehydratase small subunit: leuD (PTUN_a3778). Then: (2R,3S)-3-Isopropylmalate <=> 2-Isopropylmaleate + H2O (R04001, EC 4.2.1.33). Catalysed by 3-isopropylmalate/(R)-2-methylmalate dehydratase large subunit: leuC; 3-isopropylmalate/(R)-2-methylmalate dehydratase small subunit: leuD.
Step 3: (2R,3S)-3-Isopropylmalate => 4-Methyl-2-oxopentanoate. (2R,3S)-3-Isopropylmalate + NAD+ <=> (2S)-2-Isopropyl-3-oxosuccinate + NADH + H+ (R04426, EC 1.1.1.85). Catalysed by 3-isopropylmalate dehydrogenase: leuB (PTUN_a3780). Then: 4-Methyl-2-oxopentanoate + CO2 <=> (2S)-2-Isopropyl-3-oxosuccinate (R01652). Non-enzymatic.

[Reaction sequence 3 (genes listed for only part of it)]
Step 1: Pyruvate => (R)-2-Methylmalate. Reaction R07399. No gene is listed for this step.
Step 2: (R)-2-Methylmalate => 2-Methylmaleate. (R)-2-Methylmalate <=> 2-Methylmaleate + H2O (R03896, EC 4.2.1.35). Catalysed by 3-isopropylmalate/(R)-2-methylmalate dehydratase large subunit: leuC; 3-isopropylmalate/(R)-2-methylmalate dehydratase small subunit: leuD.
Step 3: 2-Methylmaleate => D-erythro-3-Methylmalate. 2-Methylmaleate + H2O <=> D-erythro-3-Methylmalate (R03898, EC 4.2.1.35). Catalysed by 3-isopropylmalate/(R)-2-methylmalate dehydratase large subunit: leuC; 3-isopropylmalate/(R)-2-methylmalate dehydratase small subunit: leuD.
Step 4: D-erythro-3-Methylmalate => 2-Oxobutanoate. 2-Oxobutanoate + CO2 + NADH + H+ <=> D-erythro-3-Methylmalate + NAD+ (R00994, EC 1.1.1.85). Catalysed by 3-isopropylmalate dehydrogenase: leuB.

[Further reactions]
- L-Threonine => 2-Oxobutanoate. L-Threonine <=> 2-Oxobutanoate + Ammonia (R00996, EC 4.3.1.19). Catalysed by threonine dehydratase: ilvA (PTUN_a0377).
- 3-Methyl-2-oxobutanoic acid <=> L-Valine. L-Valine + Pyruvate <=> 3-Methyl-2-oxobutanoic acid + L-Alanine (R01215, EC 2.6.1.66). Catalysed by alanine-synthesizing transaminase: alaA (PTUN_a1777).
- 3-Methyl-2-oxobutanoic acid => L-Valine. L-Valine + H2O + NAD+ <=> 3-Methyl-2-oxobutanoic acid + Ammonia + NADH + H+ (R01434, EC 1.4.1.9). Catalysed by leucine dehydrogenase: PTUN_a1724.
- (S)-3-Methyl-2-oxopentanoic acid => L-Isoleucine. L-Isoleucine + NAD+ + H2O <=> (S)-3-Methyl-2-oxopentanoic acid + Ammonia + NADH + H+ (R02196, EC 1.4.1.9). Catalysed by leucine dehydrogenase: PTUN_a1724.
- L-Leucine <=> 4-Methyl-2-oxopentanoate. L-Leucine + H2O + NAD+ <=> 4-Methyl-2-oxopentanoate + Ammonia + NADH + H+ (R01088, EC 1.4.1.9). Catalysed by leucine dehydrogenase: PTUN_a1724.
- L-Leucine <=> 4-Methyl-2-oxopentanoate. L-Leucine + 2-Oxoglutarate <=> 4-Methyl-2-oxopentanoate + L-Glutamate (R01090, EC 2.6.1.42). Catalysed by branched-chain amino acid aminotransferase: ilvE.

Name of this pathway: Valine, leucine and isoleucine biosynthesis - Pseudoalteromonas tunicata
KEGG pathway ptu00290
Class: Metabolism > Amino acid metabolism

[Modules complete in this genome]
- Valine/isoleucine biosynthesis, pyruvate => valine / 2-oxobutanoate => isoleucine (M00019)
- Isoleucine biosynthesis, threonine => 2-oxobutanoate => isoleucine (M00570)
- Leucine biosynthesis, 2-oxoisovalerate => 2-oxoisocaproate (M00432)
